Lanosterol biosynthesis in Pan troglodytes

Class: Terpene metabolism. Proteins placed by automatic annotation (unreviewed entries).

Sub-pathway: lanosterol from farnesyl diphosphate
Step 1 of 3: squalene synthase (EC 2.5.1.21). Genes: FDFT1 (A0A2I3TT25)
  2 (2E,6E)-farnesyl diphosphate + NADPH + H(+) = squalene + 2 diphosphate + NADP(+) [RHEA:32295]
  2 (2E,6E)-farnesyl diphosphate + NADH + H(+) = squalene + 2 diphosphate + NAD(+) [RHEA:32299]
  presqualene diphosphate + NADH + H(+) = squalene + diphosphate + NAD(+) [RHEA:22228]
  presqualene diphosphate + NADPH + H(+) = squalene + diphosphate + NADP(+) [RHEA:22232]
  2 (2E,6E)-farnesyl diphosphate = presqualene diphosphate + diphosphate [RHEA:22672]
Step 1 of 3: squalene synthase (EC 2.5.1.21). Genes: FDFT1 (H2QVR6)
  2 (2E,6E)-farnesyl diphosphate + NADPH + H(+) = squalene + 2 diphosphate + NADP(+) [RHEA:32295]
  2 (2E,6E)-farnesyl diphosphate + NADH + H(+) = squalene + 2 diphosphate + NAD(+) [RHEA:32299]
  presqualene diphosphate + NADPH + H(+) = squalene + diphosphate + NADP(+) [RHEA:22232]
  2 (2E,6E)-farnesyl diphosphate = presqualene diphosphate + diphosphate [RHEA:22672]
  presqualene diphosphate + NADH + H(+) = squalene + diphosphate + NAD(+) [RHEA:22228]
Step 1 of 3: squalene synthase (EC 2.5.1.21). Genes: G2HEX7, FDFT1 (A0A2I3TD84)
  2 (2E,6E)-farnesyl diphosphate + NADPH + H(+) = squalene + 2 diphosphate + NADP(+) [RHEA:32295]
  2 (2E,6E)-farnesyl diphosphate + NADH + H(+) = squalene + 2 diphosphate + NAD(+) [RHEA:32299]
  2 (2E,6E)-farnesyl diphosphate = presqualene diphosphate + diphosphate [RHEA:22672]
  presqualene diphosphate + NADPH + H(+) = squalene + diphosphate + NADP(+) [RHEA:22232]
  presqualene diphosphate + NADH + H(+) = squalene + diphosphate + NAD(+) [RHEA:22228]
Step 2 of 3: squalene monooxygenase (EC 1.14.14.17). Genes: SQLE (H2QWP8)
  squalene + reduced [NADPH--hemoprotein reductase] + O2 = (S)-2,3-epoxysqualene + oxidized [NADPH--hemoprotein reductase] + H2O + H(+) [RHEA:25282]

Not placed at a step:
Other members. Genes: FDFT1 (K7CMI5), SQLE (K7CW51)
